# Peroxisome - Kwoniella mangroviensis
KEGG pathway kmg04146
Organism: Kwoniella mangroviensis (Eukaryotes > Fungi > Basidiomycetes > Tremellomycetes)
Genes are placed on KEGG's reference pathway by orthology. The organism may not use every step.
Class: Cellular Processes > Transport and catabolism

Peroxisomes are essential organelles that play a key role in redox signalling and lipid homeostasis. They contribute to many crucial metabolic processes such as fatty acid oxidation, biosynthesis of ether lipids and free radical detoxification. The biogenesis of peroxisomes starts with the early peroxins PEX3, PEX16 and PEX19 and proceeds via several steps. The import of membrane proteins into peroxisomes needs PEX19 for recognition, targeting and insertion via docking at PEX3. Matrix proteins in the cytosol are recognized by peroxisomal targeting signals (PTS) and transported to the docking complex at the peroxisomal membrane. Peroxisomes' deficiencies lead to severe and often fatal inherited peroxisomal disorders (PD). PDs are usually classified in two groups. The first group is disorders of peroxisome biogenesis which include Zellweger syndrome, and the second group is single peroxisomal enzyme deficiencies.

Interactions and regulation (reference wiring, genes placed by orthology):
- Key: -> activation, -| inhibition, => induced expression, =| repressed expression, --- binding, -+- dissociation, ..> indirect effect, -/- lost interaction, ... state change.
- I203_102370 is linked to I203_103489 (relation type not given)
- I203_105519 is linked to I203_105719/I203_103189 (relation type not given)
- I203_105719/I203_103189 is linked to I203_100215 (relation type not given)
- I203_106625 is linked to I203_100215 (relation type not given)

Genes:
- I203_108358 (30165064): isocitrate dehydrogenase [K00031; EC 1.1.1.42]
- I203_105076 (30168304): acyl-CoA oxidase [K00232; EC 1.3.3.6]
- I203_104438 (30160429): D-amino-acid oxidase [K00273; EC 1.4.3.3]
- I203_103015 (30163805): D-amino-acid oxidase [K00273; EC 1.4.3.3]
- I203_105081 (30168292): D-amino-acid oxidase [K00273; EC 1.4.3.3]
- I203_104456 (30160410): sarcosine oxidase / L-pipecolate oxidase [K00306; EC 1.5.3.1, 1.5.3.7]
- I203_101011 (30162462): sarcosine oxidase / L-pipecolate oxidase [K00306; EC 1.5.3.1, 1.5.3.7]
- I203_103726 (30163992): sarcosine oxidase / L-pipecolate oxidase [K00306; EC 1.5.3.1, 1.5.3.7]
- I203_101811 (30167191): sarcosine oxidase / L-pipecolate oxidase [K00306; EC 1.5.3.1, 1.5.3.7]
- I203_105457 (30161082): carnitine O-acetyltransferase [K00624; EC 2.3.1.7]
- I203_107707 (30162269): carnitine O-acetyltransferase [K00624; EC 2.3.1.7]
- I203_102841 (30163628): carnitine O-acetyltransferase [K00624; EC 2.3.1.7]
- I203_103792 (30163928): alanine-glyoxylate transaminase / serine-glyoxylate transaminase / serine-pyruvate transaminase [K00830; EC 2.6.1.44, 2.6.1.45, 2.6.1.51]
- I203_101682 (30167061): hydroxymethylglutaryl-CoA lyase [K01640; EC 4.1.3.4]
- I203_103794 (30163926): long-chain-fatty-acid---CoA ligase [K01897; EC 6.2.1.3]
- I203_101676 (30167055): long-chain-fatty-acid---CoA ligase [K01897; EC 6.2.1.3]
- I203_106464 (30167553): long-chain-fatty-acid---CoA ligase [K01897; EC 6.2.1.3]
- I203_104815 (30160056): NAD+ diphosphatase [K03426; EC 3.6.1.22]
- I203_101115 (30162562): catalase [K03781; EC 1.11.1.6]
- I203_102700 (30163492): catalase [K03781; EC 1.11.1.6]
- I203_107961 (30164668): catalase [K03781; EC 1.11.1.6]
- I203_108528 (30165236): catalase [K03781; EC 1.11.1.6]
- I203_103283 (30165804): superoxide dismutase, Fe-Mn family [K04564; EC 1.15.1.1]
- I203_107507 (30162072): superoxide dismutase, Cu-Zn family [K04565; EC 1.15.1.1]
- I203_104152 (30160714): peroxin-2 [K06664; EC 2.3.2.27, 2.3.2.36]
- I203_105544 (30161167): acetyl-CoA acyltransferase 1 [K07513; EC 2.3.1.16]
- I203_102683 (30163478): (S)-2-hydroxy-acid oxidase [K11517; EC 1.1.3.15]
- I203_103558 (30164156): 2,4-dienoyl-CoA reductase [(3E)-enoyl-CoA-producing], peroxisomal [K13237; EC 1.3.1.124]
- I203_104662 (30160205): peroxin-16 [K13335]
- I203_101517 (30165382): peroxin-3 [K13336]
- I203_102242 (30163252): peroxin-19 [K13337]
- I203_102370 (30166303): peroxin-1 [K13338; EC 3.6.4.-]
- I203_103489 (30164225): peroxin-6 [K13339; EC 3.6.4.-]
- I203_105519 (30161142): peroxin-7 [K13341]
- I203_105719 (30161344): peroxin-5 [K13342]
- I203_103189 (30167250): peroxin-5 [K13342]
- I203_100215 (30165726): peroxin-14 [K13343]
- I203_106625 (30166690): peroxin-13 [K13344]
- I203_102611 (30163407): peroxin-12 [K13345]
- I203_100916 (30162369): peroxin-10 [K13346; EC 2.3.2.27]
- I203_102632 (30163427): protein Mpv17 [K13348]
- I203_103344 (30165863): protein Mpv17 [K13348]
- I203_100736 (30166544): protein Mpv17 [K13348]
- I203_103800 (30163920): peroxisomal membrane protein 4 [K13350]
- I203_104194 (30160671): peroxin-11B [K13352]
- I203_107060 (30161620): solute carrier family 25 (peroxisomal adenine nucleotide transporter), member 17 [K13354]
- I203_103704 (30164015): solute carrier family 25 (peroxisomal adenine nucleotide transporter), member 17 [K13354]
- I203_108590 (30167820): solute carrier family 25 (peroxisomal adenine nucleotide transporter), member 17 [K13354]
